Organism: Rhodococcoides kyotonense. Proteins placed by automatic annotation (unreviewed entries).

Sub-pathway: CDP-diacylglycerol from sn-glycerol 3-phosphate
Step 3 of 3: phosphatidate cytidylyltransferase (EC 2.7.7.41). Genes: A3K89_08135 (A0A177YBP8), SAMN05421642_101457 (A0A239DA64)
  a 1,2-diacyl-sn-glycero-3-phosphate + CTP + H(+) = a CDP-1,2-diacyl-sn-glycerol + diphosphate [RHEA:16229]

Pathway: CDP-diacylglycerol biosynthesis (phospholipid metabolism) in Rhodococcoides kyotonense.
